Sulfur relay system - Pseudoduganella chitinolytica
KEGG pathway tct04122
Organism: Pseudoduganella chitinolytica (Prokaryotes > Bacteria > Betaproteobacteria > Pseudoduganella)
Genes are placed on KEGG's reference pathway by orthology. The organism may not use every step.
Class: Genetic Information Processing > Folding, sorting and degradation

Ubiquitin and ubiquitin-like proteins (Ubls) are signalling messengers that control many cellular functions, such as cell proliferation, apoptosis, and DNA repair. It is suggested that Ub-protein modification evolved from prokaryotic sulfurtransfer systems. Molybdenum cofactor (Moco) and thiamin are sulfur-containing cofactors whose biosynthesis includes a key sulfur transfer step that uses unique sulfur carrier proteins, MoaD and ThiS. Ubiquitin, MoaD, and ThiS are all structurally related proteins whose C-termini are activated through adenylation by homologous E1-like enzymes. s2T biosynthesis may share similar chemistry with Moco and thiamin synthesis. In Saccharomyces cerevisiae, Urm1 and Uba4 function as part of a ubl protein conjugation system, though they have sequence homology to bacterial sulfur-transfer enzymes and the ability to function in sulfur transfer.

[Interactions and regulation (reference wiring, genes placed by orthology)]
PX653_02000 [iscS]/PX653_24040 [iscS] activates PX653_16275 [TST].
PX653_02000 [iscS]/PX653_24040 [iscS] activates PX653_14175 [tusA].
moaD/PX653_20355 [moaD] binds PX653_23580 [moeB].
moaD/PX653_20355 [moaD] activates moaE.
PX653_03500 [ynjE] is linked to PX653_02000 [iscS]/PX653_24040 [iscS] (relation type not given).
PX653_02000 [iscS]/PX653_24040 [iscS] activates PX653_23580 [moeB].

[Genes]
PX653_02000: IscS subfamily cysteine desulfurase [K04487; EC 2.8.1.7]
PX653_24040: aminotransferase class V-fold PLP-dependent enzyme [K04487; EC 2.8.1.7]
PX653_16275: sulfurtransferase [K01011; EC 2.8.1.1, 2.8.1.2]
PX653_14175: sulfurtransferase TusA family protein [K04085; EC 2.8.1.-]
mnmA (PX653_19650): tRNA 2-thiouridine(34) synthase MnmA [K00566; EC 2.8.1.13]
moaE (PX653_03255): molybdopterin synthase catalytic subunit MoaE [K03635; EC 2.8.1.12]
moaA (PX653_27925): GTP 3',8-cyclase MoaA [K03639; EC 4.1.99.22]
moaD (PX653_06795): molybdopterin converting factor subunit 1 [K03636]
PX653_20355: MoaD/ThiS family protein [K03636]
PX653_03500: rhodanese-like domain-containing protein [K21028; EC 2.8.1.11]
PX653_23580: HesA/MoeB/ThiF family protein [K21029; EC 2.7.7.80]
moaC (PX653_18475): cyclic pyranopterin monophosphate synthase MoaC [K03637; EC 4.6.1.17]
mog (PX653_17775): molybdopterin adenylyltransferase [K03831; EC 2.7.7.75]
thiS (PX653_16410): sulfur carrier protein ThiS [K03154]
